Organism: Fusarium langsethiae. Proteins placed by automatic annotation (unreviewed entries).

Sub-pathway: D-glyceraldehyde 3-phosphate and glycerone phosphate from D-glucose
Step 1 of 4: hexokinase (EC 2.7.1.1). Genes: FLAG1_09908 (A0A0M9EQ29), FLAG1_07891 (A0A0M9ET37)
  a D-hexose + ATP = a D-hexose 6-phosphate + ADP + H(+) [RHEA:22740]
  D-fructose + ATP = D-fructose 6-phosphate + ADP + H(+) [RHEA:16125]
Step 2 of 4: glucose-6-phosphate isomerase (EC 5.3.1.9). Genes: pgi (FLAG1_01153, A0A0N0V8F6)
  alpha-D-glucose 6-phosphate = beta-D-fructose 6-phosphate [RHEA:11816]
Step 3 of 4: 6-phosphofructokinase (EC 2.7.1.11). Genes: FLAG1_05182 (A0A0N0DF05)
  beta-D-fructose 6-phosphate + ATP = beta-D-fructose 1,6-bisphosphate + ADP + H(+) [RHEA:16109]
Step 4 of 4: fructose-bisphosphate aldolase (EC 4.1.2.13). Genes: FLAG1_01986 (A0A0M9F350)
  beta-D-fructose 1,6-bisphosphate = D-glyceraldehyde 3-phosphate + dihydroxyacetone phosphate [RHEA:14729]

Sub-pathway: D-glyceraldehyde 3-phosphate from glycerone phosphate
Step 1 of 1: triose-phosphate isomerase (EC 5.3.1.1). Genes: FLAG1_03339 (A0A0N0DG96)
  D-glyceraldehyde 3-phosphate = dihydroxyacetone phosphate [RHEA:18585]

Sub-pathway: pyruvate from D-glyceraldehyde 3-phosphate
Step 1 of 5: glyceraldehyde-3-phosphate dehydrogenase (phosphorylating) (EC 1.2.1.12); glyceraldehyde-3-phosphate dehydrogenase (NAD(P)(+)) (phosphorylating) (EC 1.2.1.59). Genes: FLAG1_00275 (A0A0M9F5T8)
  D-glyceraldehyde 3-phosphate + phosphate + NAD(+) = (2R)-3-phospho-glyceroyl phosphate + NADH + H(+) [RHEA:10300]
Step 3 of 5: phosphoglycerate mutase (2,3-diphosphoglycerate-dependent) (EC 5.4.2.11); phosphoglycerate mutase (2,3-diphosphoglycerate-independent) (EC 5.4.2.12). Genes: FLAG1_01559 (A0A0N0DHE0)
  (2R)-2-phosphoglycerate = (2R)-3-phosphoglycerate [RHEA:15901]
Step 4 of 5: phosphopyruvate hydratase (EC 4.2.1.11). Genes: FLAG1_01390 (A0A0N0DHK7)
  (2R)-2-phosphoglycerate = phosphoenolpyruvate + H2O [RHEA:10164]
Step 5 of 5: pyruvate kinase (EC 2.7.1.40). Genes: FLAG1_02442 (A0A0N0V864)
  pyruvate + ATP = phosphoenolpyruvate + ADP + H(+) [RHEA:18157]

Not placed at a step:
Other members. Genes: FLAG1_08407 (A0A0M9ESS8), FLAG1_03568 (A0A0M9F086), FLAG1_00834 (A0A0M9F5H6), FLAG1_09123 (A0A0N0V5H4)

Pathway: glycolysis (carbohydrate degradation) in Fusarium langsethiae.
